Pathway: Phosphotransferase system (PTS) - Pseudomonas lijiangensis
KEGG pathway plij02060
Organism: Pseudomonas lijiangensis (Prokaryotes > Bacteria > other Gammaproteobacteria > Pseudomonas)
Projected from a reference pathway through KEGG orthologs, so not all of it need apply to this organism.
Class: Environmental Information Processing > Membrane transport

Interactions and regulation (reference wiring, genes placed by orthology):
- Key: -> activation, -| inhibition, => induced expression, =| repressed expression, --- binding, -+- dissociation, ..> indirect effect, -/- lost interaction, ... state change.
- ptsP -> KQP88_20380 [fruA] (phosphorylation)
- pfkB is linked to beta-D-Fructose 1,6-bisphosphate (relation type not given)
- ptsP -> KQP88_20250 [ptsO] (phosphorylation)
- KQP88_20250 [ptsO] -> ptsN (phosphorylation)
- Nitrogen is linked to ptsN (relation type not given)

Genes:
- ptsP (KQP88_20390): phosphoenolpyruvate--protein phosphotransferase [K23993; EC 2.7.3.9, 2.7.1.202]
- KQP88_20380: PTS fructose-like transporter subunit IIB [K02770; EC 2.7.1.202]
- pfkB (KQP88_20385): 1-phosphofructokinase [K00882; EC 2.7.1.56]
- ptsP (KQP88_23560): phosphoenolpyruvate--protein phosphotransferase [K08484; EC 2.7.3.9]
- KQP88_20250: HPr family phosphocarrier protein [K08485]
- ptsN (KQP88_20240): PTS IIA-like nitrogen regulatory protein PtsN [K02806; EC 2.7.1.-]
